AGORA2 Eubacterium yurii subsp margaretiae ATCC 43715: Fatty acid synthesis
Organism: Eubacterium yurii subsp margaretiae ATCC 43715
79 reactions and 5 genes.

reaction | equation | compartment | EC | gene rule | PMID
3OAS100: 3-oxoacyl-[acyl-carrier-protein] synthase (n-C10:0) | proton + Malonyl-[acyl-carrier protein] + Octanoyl-ACP (n-C8:0ACP) → 3-Oxodecanoyl-[acyl-carrier protein] + acyl carrier protein + Carbon dioxide | cytosol | 2.3.1.41 | HMPREF0379_RS04880 and HMPREF0379_RS04855 | -
3OAR100: 3-oxoacyl-[acyl-carrier-protein] reductase (n-C10:0) | 3-Oxodecanoyl-[acyl-carrier protein] + proton + Nicotinamide adenine dinucleotide phosphate - reduced ⇌ (R)-3-Hydroxydecanoyl-[acyl-carrier protein] + Nicotinamide adenine dinucleotide phosphate | cytosol | 1.1.1.100 | HMPREF0379_RS09915 or HMPREF0379_RS04875 | -
3OAS10M11: 10-methyl-undecanoyl-ACPmalonyl-[acyl-carrier-protein] C-acyltransferase (decarboxylating) | 10-methyl-undecanoyl-ACP + proton + Malonyl-[acyl-carrier protein] → 12-methyl-3-oxo-tridecanoyl-ACP + acyl carrier protein + Carbon dioxide | cytosol | 2.3.1.41 | HMPREF0379_RS04880 and HMPREF0379_RS04855 | -
3OAR12M13: 12-methyl-3-oxo-tridecanoyl-ACPNADP+ oxidoreductase | 12-methyl-3-oxo-tridecanoyl-ACP + proton + Nicotinamide adenine dinucleotide phosphate - reduced ⇌ 12-methyl-3-hydroxy-tridecanoyl-ACP + Nicotinamide adenine dinucleotide phosphate | cytosol | 1.1.1.100 | HMPREF0379_RS09915 or HMPREF0379_RS04875 | -
3OAS120: 3-oxoacyl-[acyl-carrier-protein] synthase (n-C12:0) | Decanoyl-ACP (n-C10:0ACP) + proton + Malonyl-[acyl-carrier protein] → 3-Oxododecanoyl-[acyl-carrier protein] + acyl carrier protein + Carbon dioxide | cytosol | 2.3.1.41 | HMPREF0379_RS04855 and HMPREF0379_RS04880 | -
3OAR120: 3-oxoacyl-[acyl-carrier-protein] reductase (n-C12:0) | 3-Oxododecanoyl-[acyl-carrier protein] + proton + Nicotinamide adenine dinucleotide phosphate - reduced ⇌ (R)-3-Hydroxydodecanoyl-[acyl-carrier protein] + Nicotinamide adenine dinucleotide phosphate | cytosol | 1.1.1.100 | HMPREF0379_RS09915 or HMPREF0379_RS04875 | -
3OAS12M13: 12-methyl-tridecanoyl-ACPmalonyl-[acyl-carrier-protein] C-acyltransferase (decarboxylating) | 12-methyl-tridecanoyl-ACP + proton + Malonyl-[acyl-carrier protein] → 14-methyl-3-oxo-pentadecanoyl-ACP + acyl carrier protein + Carbon dioxide | cytosol | 2.3.1.41 | HMPREF0379_RS04855 and HMPREF0379_RS04880 | -
3OAR14M15: 14-methyl-3-oxo-pentadecanoyl-ACPNADP+ oxidoreductase | 14-methyl-3-oxo-pentadecanoyl-ACP + proton + Nicotinamide adenine dinucleotide phosphate - reduced ⇌ 14-methyl-3-hydroxy-pentadecanoyl-ACP + Nicotinamide adenine dinucleotide phosphate | cytosol | 1.1.1.100 | HMPREF0379_RS09915 or HMPREF0379_RS04875 | -
3OAS140: 3-oxoacyl-[acyl-carrier-protein] synthase (n-C14:0) | Dodecanoyl-ACP (n-C12:0ACP) + proton + Malonyl-[acyl-carrier protein] → 3-Oxotetradecanoyl-[acyl-carrier protein] + acyl carrier protein + Carbon dioxide | cytosol | 2.3.1.41 | HMPREF0379_RS04880 and HMPREF0379_RS04855 | -
3OAR140: 3-oxoacyl-[acyl-carrier-protein] reductase (n-C14:0) | 3-Oxotetradecanoyl-[acyl-carrier protein] + proton + Nicotinamide adenine dinucleotide phosphate - reduced ⇌ (R)-3-Hydroxytetradecanoyl-[acyl-carrier protein] + Nicotinamide adenine dinucleotide phosphate | cytosol | 1.1.1.100 | HMPREF0379_RS04875 or HMPREF0379_RS09915 | -
3OAS160: 3-oxoacyl-[acyl-carrier-protein] synthase (n-C16:0) | proton + Malonyl-[acyl-carrier protein] + Myristoyl-ACP (n-C14:0ACP) → 3-Oxohexadecanoyl-[acyl-carrier protein] + acyl carrier protein + Carbon dioxide | cytosol | 2.3.1.41 | HMPREF0379_RS04880 and HMPREF0379_RS04855 | -
3OAR160: 3-oxoacyl-[acyl-carrier-protein] reductase (n-C16:0) | 3-Oxohexadecanoyl-[acyl-carrier protein] + proton + Nicotinamide adenine dinucleotide phosphate - reduced ⇌ R-3-hydroxypalmitoyl-[acyl-carrier protein] + Nicotinamide adenine dinucleotide phosphate | cytosol | 1.1.1.100 | HMPREF0379_RS09915 or HMPREF0379_RS04875 | -
3OAS180: 3-oxoacyl-[acyl-carrier-protein] synthase (n-C18:0) | proton + Malonyl-[acyl-carrier protein] + Palmitoyl-ACP (n-C16:0ACP) → 3-Oxooctadecanoyl-[acyl-carrier protein] + acyl carrier protein + Carbon dioxide | cytosol | 2.3.1.41 | HMPREF0379_RS04880 and HMPREF0379_RS04855 | -
3OAR180: 3-oxoacyl-[acyl-carrier-protein] reductase (n-C18:0) | 3-Oxooctadecanoyl-[acyl-carrier protein] + proton + Nicotinamide adenine dinucleotide phosphate - reduced ⇌ (R)-3-Hydroxyoctadecanoyl-[acyl-carrier protein] + Nicotinamide adenine dinucleotide phosphate | cytosol | 1.1.1.100 | HMPREF0379_RS04875 or HMPREF0379_RS09915 | -
3OAS2M3: 2-methylpropionyl-ACPmalonyl-[acyl-carrier-protein] C-acyltransferase (decarboxylating) | 2-methylpropionyl-ACP,isobutyryl-ACP + proton + Malonyl-[acyl-carrier protein] → 4-methyl-3-oxo-pentanoyl-ACP + acyl carrier protein + Carbon dioxide | cytosol | 2.3.1.41 | HMPREF0379_RS04880 and HMPREF0379_RS04855 | -
3OAR4M5: 4-methyl-3-oxo-pentanoyl-ACPNADP+ oxidoreductase | 4-methyl-3-oxo-pentanoyl-ACP + proton + Nicotinamide adenine dinucleotide phosphate - reduced ⇌ 4-methyl-3-hydroxy-pentanoyl-ACP + Nicotinamide adenine dinucleotide phosphate | cytosol | 1.1.1.100 | HMPREF0379_RS04875 or HMPREF0379_RS09915 | -
3OAS3M4: 3-methylbutanoyl-ACPmalonyl-[acyl-carrier-protein] C-acyltransferase (decarboxylating) | 3-methylbutanoyl-ACP,isovaleryl-ACP + proton + Malonyl-[acyl-carrier protein] → 5-methyl-3-oxo-hexanoyl-ACP + acyl carrier protein + Carbon dioxide | cytosol | 2.3.1.41 | HMPREF0379_RS04855 and HMPREF0379_RS04880 | -
3OAR5M6: 5-methyl-3-oxo-hexanoyl-ACPNADP+ oxidoreductase | 5-methyl-3-oxo-hexanoyl-ACP + proton + Nicotinamide adenine dinucleotide phosphate - reduced ⇌ 5-methyl-3-hydroxy-hexanoyl-ACP + Nicotinamide adenine dinucleotide phosphate | cytosol | 1.1.1.100 | HMPREF0379_RS04875 or HMPREF0379_RS09915 | -
3HAD5M6: 5-methyl-3-hydroxy-hexanoyl-ACP hydro-lyase | 5-methyl-3-hydroxy-hexanoyl-ACP → 5-methyl-trans-hex-2-enoyl-ACP + Water | cytosol | 4.2.1.59 | - | -
EAR5M6: 5mthex2eACP[c][e]:nad[c]P+ oxidoreductase (A-specific) | 5-methyl-trans-hex-2-enoyl-ACP + proton + Nicotinamide adenine dinucleotide phosphate - reduced → 5-methyl-hexanoyl-ACP + Nicotinamide adenine dinucleotide phosphate | cytosol | 1.3.1.10 | - | -
3OAS5M6: 5-methyl-hexanoyl-ACPmalonyl-[acyl-carrier-protein] C-acyltransferase (decarboxylating) | 5-methyl-hexanoyl-ACP + proton + Malonyl-[acyl-carrier protein] → 7-methyl-3-oxo-octanoyl-ACP + acyl carrier protein + Carbon dioxide | cytosol | 2.3.1.41 | HMPREF0379_RS04855 and HMPREF0379_RS04880 | -
3OAR7M8: 7-methyl-3-oxo-octanoyl-ACPNADP+ oxidoreductase | 7-methyl-3-oxo-octanoyl-ACP + proton + Nicotinamide adenine dinucleotide phosphate - reduced ⇌ 7-methyl-3-hydroxy-octanoyl-ACP + Nicotinamide adenine dinucleotide phosphate | cytosol | 1.1.1.100 | HMPREF0379_RS09915 or HMPREF0379_RS04875 | -
3HAD7M8: 7-methyl-3-hydroxy-octanoyl-ACP hydro-lyase | 7-methyl-3-hydroxy-octanoyl-ACP → 7-methyl-trans-oct-2-enoyl-ACP + Water | cytosol | 4.2.1.59 | - | -
EAR7M8: 7mtoct2eACP[c][e]:nad[c]P+ oxidoreductase (A-specific) | 7-methyl-trans-oct-2-enoyl-ACP + proton + Nicotinamide adenine dinucleotide phosphate - reduced → 7-methyl-octanoyl-ACP + Nicotinamide adenine dinucleotide phosphate | cytosol | 1.3.1.10 | - | -
3OAS7M8: 7-methyl-octanoyl-ACPmalonyl-[acyl-carrier-protein] C-acyltransferase (decarboxylating) | 7-methyl-octanoyl-ACP + proton + Malonyl-[acyl-carrier protein] → 9-methyl-3-oxo-decanoyl-ACP + acyl carrier protein + Carbon dioxide | cytosol | 2.3.1.41 | HMPREF0379_RS04855 and HMPREF0379_RS04880 | -
3OAR9M10: 9-methyl-3-oxo-decanoyl-ACPNADP+ oxidoreductase | 9-methyl-3-oxo-decanoyl-ACP + proton + Nicotinamide adenine dinucleotide phosphate - reduced ⇌ 9-methyl-3-hydroxy-decanoyl-ACP + Nicotinamide adenine dinucleotide phosphate | cytosol | 1.1.1.100 | HMPREF0379_RS04875 or HMPREF0379_RS09915 | -
3HAD9M10: 9-methyl-3-hydroxy-decanoyl-ACP hydro-lyase | 9-methyl-3-hydroxy-decanoyl-ACP → 9-methyl-trans-dec-2-enoyl-ACP + Water | cytosol | 4.2.1.59 | - | -
EAR9M10x: 9-methyl-trans-dec-2-enoyl-ACPNAD+ oxidoreductase (A-specific) | 9-methyl-trans-dec-2-enoyl-ACP + proton + Nicotinamide adenine dinucleotide - reduced → 9-methyl-decanoyl-ACP + Nicotinamide adenine dinucleotide | cytosol | 1.3.1.9 | - | -
3OAS9M10: 9-methyl-decanoyl-ACPmalonyl-[acyl-carrier-protein] C-acyltransferase (decarboxylating) | 9-methyl-decanoyl-ACP + proton + Malonyl-[acyl-carrier protein] → 11-methyl-3-oxo-dodecanoyl-ACP + acyl carrier protein + Carbon dioxide | cytosol | 2.3.1.41 | HMPREF0379_RS04880 and HMPREF0379_RS04855 | -
3OAR11M12: 11-methyl-3-oxo-dodecanoyl-ACPNADP+ oxidoreductase | 11-methyl-3-oxo-dodecanoyl-ACP + proton + Nicotinamide adenine dinucleotide phosphate - reduced ⇌ 11-methyl-3-hydroxy-dodecanoyl-ACP + Nicotinamide adenine dinucleotide phosphate | cytosol | 1.1.1.100 | HMPREF0379_RS09915 or HMPREF0379_RS04875 | -
3HAD11M12: 11-methyl-3-hydroxy-dodecanoyl-ACP hydro-lyase | 11-methyl-3-hydroxy-dodecanoyl-ACP → 11-methyl-trans-dodec-2-enoyl-ACP + Water | cytosol | 4.2.1.59 | - | -
EAR11M12x: 11-methyl-trans-dodec-2-enoyl-ACPNAD+ oxidoreductase (A-specific) | 11-methyl-trans-dodec-2-enoyl-ACP + proton + Nicotinamide adenine dinucleotide - reduced → 11-methyl-dodecanoyl-ACP + Nicotinamide adenine dinucleotide | cytosol | 1.3.1.9 | - | -
3OAS11M12: 11-methyl-dodecanoyl-ACPmalonyl-[acyl-carrier-protein] C-acyltransferase (decarboxylating) | 11-methyl-dodecanoyl-ACP + proton + Malonyl-[acyl-carrier protein] → 13-methyl-3-oxo-tetra-decanoyl-ACP + acyl carrier protein + Carbon dioxide | cytosol | 2.3.1.41 | HMPREF0379_RS04880 and HMPREF0379_RS04855 | -
3OAR13M14: 13-methyl-3-oxo-tetra-decanoyl-ACPNADP+ oxidoreductase | 13-methyl-3-oxo-tetra-decanoyl-ACP + proton + Nicotinamide adenine dinucleotide phosphate - reduced ⇌ 13-methyl-3-hydroxy-tetra-decanoyl-ACP + Nicotinamide adenine dinucleotide phosphate | cytosol | 1.1.1.100 | HMPREF0379_RS09915 or HMPREF0379_RS04875 | -
3HAD13M14: 13-methyl-3-hydroxy-tetra-decanoyl-ACP hydro-lyase | 13-methyl-3-hydroxy-tetra-decanoyl-ACP → 13-methyl-trans-tetra-dec-2-enoyl-ACP + Water | cytosol | 4.2.1.59 | - | -
EAR13M14x: 13-methyl-trans-tetra-dec-2-enoyl-ACPNAD+ oxidoreductase (A-specific) | 13-methyl-trans-tetra-dec-2-enoyl-ACP + proton + Nicotinamide adenine dinucleotide - reduced → 13-methyl-tetra-decanoyl-ACP + Nicotinamide adenine dinucleotide | cytosol | 1.3.1.9 | - | -
3OAS13M14: 13-methyl-tetra-decanoyl-ACPmalonyl-[acyl-carrier-protein] C-acyltransferase (decarboxylating) | 13-methyl-tetra-decanoyl-ACP + proton + Malonyl-[acyl-carrier protein] → 15-methyl-3-oxo-hexa-decanoyl-ACP + acyl carrier protein + Carbon dioxide | cytosol | 2.3.1.41 | HMPREF0379_RS04855 and HMPREF0379_RS04880 | -
3OAR15M16: 15-methyl-3-oxo-hexa-decanoyl-ACPNADP+ oxidoreductase | 15-methyl-3-oxo-hexa-decanoyl-ACP + proton + Nicotinamide adenine dinucleotide phosphate - reduced ⇌ 15-methyl-3-hydroxy-hexa-decanoyl-ACP + Nicotinamide adenine dinucleotide phosphate | cytosol | 1.1.1.100 | HMPREF0379_RS09915 or HMPREF0379_RS04875 | -
3HAD15M16: 15-methyl-3-hydroxy-hexa-decanoyl-ACP hydro-lyase | 15-methyl-3-hydroxy-hexa-decanoyl-ACP → 15-methyl-trans-hexa-dec-2-enoyl-ACP + Water | cytosol | 4.2.1.59 | - | -
EAR15M16: 15mtpalm2eACP[c][e]:nad[c]P+ oxidoreductase (A-specific) | 15-methyl-trans-hexa-dec-2-enoyl-ACP + proton + Nicotinamide adenine dinucleotide phosphate - reduced → 15-methyl-hexa-decanoyl-ACP + Nicotinamide adenine dinucleotide phosphate | cytosol | 1.3.1.10 | - | -
3OAS4M3O6: 4-methyl-3-oxo-hexanoyl-ACPmalonyl-[acyl-carrier-protein] C-acyltransferase (decarboxylating) | 2-methylbutanoyl-ACP,2-methylbutyryl-ACP + proton + Malonyl-[acyl-carrier protein] → 4-methyl-3-oxo-hexanoyl-ACP + acyl carrier protein + Carbon dioxide | cytosol | 2.3.1.41 | HMPREF0379_RS04855 and HMPREF0379_RS04880 | -
3OAR4M6: 4-methyl-3-oxo-hexanoyl-ACPNADP+ oxidoreductase | 4-methyl-3-oxo-hexanoyl-ACP + proton + Nicotinamide adenine dinucleotide phosphate - reduced ⇌ 4-methyl-3-hydroxy-hexanoyl-ACP + Nicotinamide adenine dinucleotide phosphate | cytosol | 1.1.1.100 | HMPREF0379_RS09915 or HMPREF0379_RS04875 | -
3HAD4M6: 4-methyl-3-hydroxy-hexanoyl-ACP hydro-lyase | 4-methyl-3-hydroxy-hexanoyl-ACP → 4-methyl-trans-hex-2-enoyl-ACP + Water | cytosol | 4.2.1.59 | - | -
EAR4M6: 4mthex2eACP[c][e]:nad[c]P+ oxidoreductase (A-specific) | 4-methyl-trans-hex-2-enoyl-ACP + proton + Nicotinamide adenine dinucleotide phosphate - reduced → 4-methyl-hexanoyl-ACP + Nicotinamide adenine dinucleotide phosphate | cytosol | 1.3.1.10 | - | -
3OAS4M6: 4-methyl-hexanoyl-ACPmalonyl-[acyl-carrier-protein] C-acyltransferase (decarboxylating) | 4-methyl-hexanoyl-ACP + proton + Malonyl-[acyl-carrier protein] → 6-methyl-3-oxo-octanoyl-ACP + acyl carrier protein + Carbon dioxide | cytosol | 2.3.1.41 | HMPREF0379_RS04880 and HMPREF0379_RS04855 | -
3OAR6M8: 6-methyl-3-oxo-octanoyl-ACPNADP+ oxidoreductase | 6-methyl-3-oxo-octanoyl-ACP + proton + Nicotinamide adenine dinucleotide phosphate - reduced ⇌ 6-methyl-3-hydroxy-octanoyl-ACP + Nicotinamide adenine dinucleotide phosphate | cytosol | 1.1.1.100 | HMPREF0379_RS09915 or HMPREF0379_RS04875 | -
3HAD6M8: 6-methyl-3-hydroxy-octanoyl-ACP hydro-lyase | 6-methyl-3-hydroxy-octanoyl-ACP → 6-methyl-trans-oct-2-enoyl-ACP + Water | cytosol | 4.2.1.59 | - | -
EAR6M8x: 6-methyl-trans-oct-2-enoyl-ACPNAD+ oxidoreductase (A-specific) | 6-methyl-trans-oct-2-enoyl-ACP + proton + Nicotinamide adenine dinucleotide - reduced → 6-methyl-octanoyl-ACP + Nicotinamide adenine dinucleotide | cytosol | 1.3.1.9 | - | -
3OAS6M8: 6-methyl-octanoyl-ACPmalonyl-[acyl-carrier-protein] C-acyltransferase (decarboxylating) | 6-methyl-octanoyl-ACP + proton + Malonyl-[acyl-carrier protein] → 8-methyl-3-oxo-decanoyl-ACP + acyl carrier protein + Carbon dioxide | cytosol | 2.3.1.41 | HMPREF0379_RS04855 and HMPREF0379_RS04880 | -
3OAR8M10: 8-methyl-3-oxo-decanoyl-ACPNADP+ oxidoreductase | 8-methyl-3-oxo-decanoyl-ACP + proton + Nicotinamide adenine dinucleotide phosphate - reduced ⇌ 8-methyl-3-hydroxy-decanoyl-ACP + Nicotinamide adenine dinucleotide phosphate | cytosol | 1.1.1.100 | HMPREF0379_RS09915 or HMPREF0379_RS04875 | -
3HAD8M10: 8-methyl-3-hydroxy-decanoyl-ACP hydro-lyase | 8-methyl-3-hydroxy-decanoyl-ACP → 8-methyl-trans-dec-2-enoyl-ACP + Water | cytosol | 4.2.1.59 | - | -
EAR8M10x: 8-methyl-trans-dec-2-enoyl-ACPNAD+ oxidoreductase (A-specific) | 8-methyl-trans-dec-2-enoyl-ACP + proton + Nicotinamide adenine dinucleotide - reduced → 8-methyl-decanoyl-ACP + Nicotinamide adenine dinucleotide | cytosol | 1.3.1.9 | - | -
3OAS8M10: 8-methyl-decanoyl-ACPmalonyl-[acyl-carrier-protein] C-acyltransferase (decarboxylating) | 8-methyl-decanoyl-ACP + proton + Malonyl-[acyl-carrier protein] → 10-methyl-3-oxo-dodecanoyl-ACP + acyl carrier protein + Carbon dioxide | cytosol | 2.3.1.41 | HMPREF0379_RS04880 and HMPREF0379_RS04855 | -
3OAR10M12: 10-methyl-3-oxo-dodecanoyl-ACPNADP+ oxidoreductase | 10-methyl-3-oxo-dodecanoyl-ACP + proton + Nicotinamide adenine dinucleotide phosphate - reduced ⇌ 10-methyl-3-hydroxy-dodecanoyl-ACP + Nicotinamide adenine dinucleotide phosphate | cytosol | 1.1.1.100 | HMPREF0379_RS09915 or HMPREF0379_RS04875 | -
3HAD10M12: 10-methyl-3-hydroxy-dodecanoyl-ACP hydro-lyase | 10-methyl-3-hydroxy-dodecanoyl-ACP → 10-methyl-trans-dodec-2-enoyl-ACP + Water | cytosol | 4.2.1.59 | - | -
EAR10M12: 10mtddec2eACP[c][e]:nad[c]P+ oxidoreductase (A-specific) | 10-methyl-trans-dodec-2-enoyl-ACP + proton + Nicotinamide adenine dinucleotide phosphate - reduced → 10-methyl-dodecanoyl-ACP + Nicotinamide adenine dinucleotide phosphate | cytosol | 1.3.1.10 | - | -
3OAS10M12: 10-methyl-dodecanoyl-ACPmalonyl-[acyl-carrier-protein] C-acyltransferase (decarboxylating) | 10-methyl-dodecanoyl-ACP + proton + Malonyl-[acyl-carrier protein] → 12-methyl-3-oxo-tetra-decanoyl-ACP + acyl carrier protein + Carbon dioxide | cytosol | 2.3.1.41 | HMPREF0379_RS04880 and HMPREF0379_RS04855 | -
3OAR12M14: 12-methyl-3-oxo-tetra-decanoyl-ACPNADP+ oxidoreductase | 12-methyl-3-oxo-tetra-decanoyl-ACP + proton + Nicotinamide adenine dinucleotide phosphate - reduced ⇌ 12-methyl-3-hydroxy-tetra-decanoyl-ACP + Nicotinamide adenine dinucleotide phosphate | cytosol | 1.1.1.100 | HMPREF0379_RS09915 or HMPREF0379_RS04875 | -
3HAD12M14: 12-methyl-3-hydroxy-tetra-decanoyl-ACP hydro-lyase | 12-methyl-3-hydroxy-tetra-decanoyl-ACP → 12-methyl-trans-tetra-dec-2-enoyl-ACP + Water | cytosol | 4.2.1.59 | - | -
EAR12M14x: 12-methyl-trans-tetra-dec-2-enoyl-ACPNAD+ oxidoreductase (A-specific) | 12-methyl-trans-tetra-dec-2-enoyl-ACP + proton + Nicotinamide adenine dinucleotide - reduced → 12-methyl-tetra-decanoyl-ACP + Nicotinamide adenine dinucleotide | cytosol | 1.3.1.9 | - | -
3OAS12M14: 12-methyl-tetra-decanoyl-ACPmalonyl-[acyl-carrier-protein] C-acyltransferase (decarboxylating) | 12-methyl-tetra-decanoyl-ACP + proton + Malonyl-[acyl-carrier protein] → 14-methyl-3-oxo-hexa-decanoyl-ACP + acyl carrier protein + Carbon dioxide | cytosol | 2.3.1.41 | HMPREF0379_RS04880 and HMPREF0379_RS04855 | -
3OAR14M16: 14-methyl-3-oxo-hexa-decanoyl-ACPNADP+ oxidoreductase | 14-methyl-3-oxo-hexa-decanoyl-ACP + proton + Nicotinamide adenine dinucleotide phosphate - reduced ⇌ 14-methyl-3-hydroxy-hexa-decanoyl-ACP + Nicotinamide adenine dinucleotide phosphate | cytosol | 1.1.1.100 | HMPREF0379_RS04875 or HMPREF0379_RS09915 | -
3HAD14M16: 14-methyl-3-hydroxy-hexa-decanoyl-ACP hydro-lyase | 14-methyl-3-hydroxy-hexa-decanoyl-ACP → 14-methyl-trans-hexa-dec-2-enoyl-ACP + Water | cytosol | 4.2.1.59 | - | -
EAR14M16: 14mtpalm2eACP[c][e]:nad[c]P+ oxidoreductase (A-specific) | 14-methyl-trans-hexa-dec-2-enoyl-ACP + proton + Nicotinamide adenine dinucleotide phosphate - reduced → 14-methyl-hexa-decanoyl-ACP + Nicotinamide adenine dinucleotide phosphate | cytosol | 1.3.1.10 | - | -
3OAS4M5: 4-methyl-pentanoyl-ACPmalonyl-[acyl-carrier-protein] C-acyltransferase (decarboxylating) | 4-methyl-pentanoyl-ACP + proton + Malonyl-[acyl-carrier protein] → 6-methyl-3-oxo-heptanoyl-ACP + acyl carrier protein + Carbon dioxide | cytosol | 2.3.1.41 | HMPREF0379_RS04880 and HMPREF0379_RS04855 | -
3OAR6M7: 6-methyl-3-oxo-heptanoyl-ACPNADP+ oxidoreductase | 6-methyl-3-oxo-heptanoyl-ACP + proton + Nicotinamide adenine dinucleotide phosphate - reduced ⇌ 6-methyl-3-hydroxy-heptanoyl-ACP + Nicotinamide adenine dinucleotide phosphate | cytosol | 1.1.1.100 | HMPREF0379_RS04875 or HMPREF0379_RS09915 | -
3OAS60: 3-oxoacyl-[acyl-carrier-protein] synthase (n-C6:0) | Butyryl-ACP (n-C4:0ACP) + proton + Malonyl-[acyl-carrier protein] → 3-Oxohexanoyl-[acyl-carrier protein] + acyl carrier protein + Carbon dioxide | cytosol | 2.3.1.41 | HMPREF0379_RS04855 and HMPREF0379_RS04880 | -
3OAR60: 3-oxoacyl-[acyl-carrier-protein] reductase (n-C6:0) | 3-Oxohexanoyl-[acyl-carrier protein] + proton + Nicotinamide adenine dinucleotide phosphate - reduced ⇌ (R)-3-Hydroxyhexanoyl-[acyl-carrier protein] + Nicotinamide adenine dinucleotide phosphate | cytosol | 1.1.1.100 | HMPREF0379_RS04875 or HMPREF0379_RS09915 | -
3OAS6M7: 6-methyl-heptanoyl-ACPmalonyl-[acyl-carrier-protein] C-acyltransferase (decarboxylating) | 6-methyl-heptanoyl-ACP + proton + Malonyl-[acyl-carrier protein] → 8-methyl-3-oxo-nonanoyl-ACP + acyl carrier protein + Carbon dioxide | cytosol | 2.3.1.41 | HMPREF0379_RS04880 and HMPREF0379_RS04855 | -
3OAR8M9: 8-methyl-3-oxo-nonanoyl-ACPNADP+ oxidoreductase | 8-methyl-3-oxo-nonanoyl-ACP + proton + Nicotinamide adenine dinucleotide phosphate - reduced ⇌ 8-methyl-3-hydroxy-nonanoyl-ACP + Nicotinamide adenine dinucleotide phosphate | cytosol | 1.1.1.100 | HMPREF0379_RS09915 or HMPREF0379_RS04875 | -
3OAS80: 3-oxoacyl-[acyl-carrier-protein] synthase (n-C8:0) | proton + Hexanoyl-ACP (n-C6:0ACP) + Malonyl-[acyl-carrier protein] → 3-Oxooctanoyl-[acyl-carrier protein] + acyl carrier protein + Carbon dioxide | cytosol | 2.3.1.41 | HMPREF0379_RS04855 and HMPREF0379_RS04880 | -
3OAR80: 3-oxoacyl-[acyl-carrier-protein] reductase (n-C8:0) | 3-Oxooctanoyl-[acyl-carrier protein] + proton + Nicotinamide adenine dinucleotide phosphate - reduced ⇌ (R)-3-Hydroxyoctanoyl-[acyl-carrier protein] + Nicotinamide adenine dinucleotide phosphate | cytosol | 1.1.1.100 | HMPREF0379_RS04875 or HMPREF0379_RS09915 | -
3OAS8M9: 8-methyl-nonanoyl-ACPmalonyl-[acyl-carrier-protein] C-acyltransferase (decarboxylating) | 8-methyl-nonanoyl-ACP + proton + Malonyl-[acyl-carrier protein] → 10-methyl-3-oxo-undecanoyl-ACP + acyl carrier protein + Carbon dioxide | cytosol | 2.3.1.41 | HMPREF0379_RS04880 and HMPREF0379_RS04855 | -
3OAR10M11: 10-methyl-3-oxo-undecanoyl-ACPNADP+ oxidoreductase | 10-methyl-3-oxo-undecanoyl-ACP + proton + Nicotinamide adenine dinucleotide phosphate - reduced ⇌ 10-methyl-3-hydroxy-undecanoyl-ACP + Nicotinamide adenine dinucleotide phosphate | cytosol | 1.1.1.100 | HMPREF0379_RS09915 or HMPREF0379_RS04875 | -
ECOAH1R: 3-hydroxyacyl-CoA ((R)-3-hydroxybutanoyl-CoA) | (R)-3-hydroxybutanoyl-CoA(4-) ⇌ crotonoyl-CoA(4-) + Water | cytosol | 4.2.1.55 | HMPREF0379_RS04550 | -
ECOAH1: 3-hydroxyacyl-CoA dehydratase (3-hydroxybutanoyl-CoA) | (S)-3-hydroxybutanoyl-CoA(4-) ⇌ crotonoyl-CoA(4-) + Water | cytosol | 4.2.1.17 | - | -
HACD1: 3-hydroxyacyl-CoA dehydrogenase (acetoacetyl-CoA) | Acetoacetyl-CoA + proton + Nicotinamide adenine dinucleotide - reduced ⇌ (S)-3-hydroxybutanoyl-CoA(4-) + Nicotinamide adenine dinucleotide | cytosol | 1.1.1.35 | - | -
KAS14: beta-ketoacyl-ACP synthase | Acetyl-ACP + proton + Malonyl-[acyl-carrier protein] → acyl carrier protein + Acetoacetyl-ACP + Carbon dioxide | cytosol | 2.3.1.41 | HMPREF0379_RS04855 and HMPREF0379_RS04880 | -
3OAR40: 3-oxoacyl-[acyl-carrier-protein] reductase (n-C4:0) | Acetoacetyl-ACP + proton + Nicotinamide adenine dinucleotide phosphate - reduced ⇌ (3R)-3-Hydroxyacyl-[acyl-carrier protein] + Nicotinamide adenine dinucleotide phosphate | cytosol | 1.1.1.100 | HMPREF0379_RS09915 or HMPREF0379_RS04875 | -

Genes: HMPREF0379_RS09915, HMPREF0379_RS04875, HMPREF0379_RS04880, HMPREF0379_RS04855, HMPREF0379_RS04550